Terpenoid biosynthesis in Lophiostoma macrostomum CBS 122681

Class: Secondary metabolite biosynthesis. Proteins placed by automatic annotation (unreviewed entries).

Member: 4-hydroxybenzoate polyprenyltransferase (EC 2.5.1.39). Genes: K491DRAFT_691652 (A0A6A6TAZ1)
  an all-trans-polyprenyl diphosphate + 4-hydroxybenzoate = a 4-hydroxy-3-(all-trans-polyprenyl)benzoate + diphosphate [RHEA:44504]
Other members. Genes: K491DRAFT_671800 (A0A6A6SIG0), K491DRAFT_704943 (A0A6A6T5A1)
